Menaquinone biosynthesis in Exiguobacterium chiriqhucha RW-2

Class: Quinol/quinone metabolism. Proteins placed by automatic annotation (unreviewed entries).

Sub-pathway: menaquinol from 1,4-dihydroxy-2-naphthoate
Step 1 of 2: 1,4-dihydroxy-2-naphthoate polyprenyltransferase (EC 2.5.1.74). Genes: menA (M467_02105, U1MVU8)
  an all-trans-polyprenyl diphosphate + 1,4-dihydroxy-2-naphthoate + H(+) = a 2-demethylmenaquinol + CO2 + diphosphate [RHEA:26478]
Step 2 of 2: demethylmenaquinone methyltransferase (EC 2.1.1.163). Genes: menG (M467_04690, U1LWE9)
  a 2-demethylmenaquinol + S-adenosyl-L-methionine = a menaquinol + S-adenosyl-L-homocysteine + H(+) [RHEA:42640]

Not placed at a step:
Member: o-succinylbenzoate--CoA ligase (EC 6.2.1.26). Genes: menE (M467_02130, U1MVV4)
  2-succinylbenzoate + ATP + CoA = 2-succinylbenzoyl-CoA + AMP + diphosphate [RHEA:17009]
Member: 2-succinyl-5-enolpyruvyl-6-hydroxy-3-cyclohexene-1-carboxylic-acid synthase (EC 2.2.1.9). Genes: menD (M467_02115, U1LFG0)
  isochorismate + 2-oxoglutarate + H(+) = 5-enolpyruvoyl-6-hydroxy-2-succinyl-cyclohex-3-ene-1-carboxylate + CO2 [RHEA:25593]
Member: 1,4-dihydroxy-2-naphthoyl-CoA synthase (EC 4.1.3.36). Genes: menB (M467_02125, U1MZZ7)
  2-succinylbenzoyl-CoA + H(+) = 1,4-dihydroxy-2-naphthoyl-CoA + H2O [RHEA:26562]
Other members. Genes: M467_02135 (U1LV19)
